Prephenate biosynthesis in Micractinium conductrix

Class: Metabolic intermediate biosynthesis. Proteins placed by automatic annotation (unreviewed entries).

Sub-pathway: prephenate from chorismate
Step 1 of 1: chorismate mutase (EC 5.4.99.5). Genes: C2E20_1722 (A0A2P6VM67)
  chorismate = prephenate [RHEA:13897]
